Pathway: Glyoxylate and dicarboxylate metabolism - Candidatus Hamiltonella defensa (Acyrthosiphon pisum)
KEGG pathway hde00630
Organism: Candidatus Hamiltonella defensa (Acyrthosiphon pisum) (Prokaryotes > Bacteria > Enterobacteria > Williamhamiltonella)
Derived from the reference map by orthology, which does not show that the pathway is active here.
Class: Metabolism > Carbohydrate metabolism

## Glyoxylate cycle (module M00012, partly present)
1) Acetyl-CoA + Oxaloacetate <=> Citrate. Citrate + CoA <=> Acetyl-CoA + H2O + Oxaloacetate (R00351, EC 2.3.3.1). Catalysed by citrate synthase: gltA (HDEF_1882).
2) Citrate <=> cis-Aconitate. Citrate <=> cis-Aconitate + H2O (R01325, EC 4.2.1.3). Catalysed by aconitate hydratase: acnA (HDEF_1307).
3) cis-Aconitate <=> Isocitrate. Isocitrate <=> cis-Aconitate + H2O (R01900, EC 4.2.1.3). Catalysed by aconitate hydratase: acnA.
4) Isocitrate => Glyoxylate. Reaction R00479. No gene is listed for this step.
5) Acetyl-CoA + Glyoxylate => (S)-Malate. Reaction R00472 or R00473 then R10612. No gene is listed for this step.
6) (S)-Malate <=> Oxaloacetate. (S)-Malate + NAD+ <=> Oxaloacetate + NADH + H+ (R00342, EC 1.1.1.37). Catalysed by malate dehydrogenase: mdh (HDEF_0460).

## Further reactions
  Glycine => L-Serine. 5,10-Methylenetetrahydrofolate + Glycine + H2O <=> Tetrahydrofolate + L-Serine (R00945, EC 2.1.2.1). Catalysed by glycine hydroxymethyltransferase: glyA (HDEF_0160).
  Glycine => Ammonia. Glycine + Tetrahydrofolate + NAD+ <=> 5,10-Methylenetetrahydrofolate + Ammonia + CO2 + NADH + H+ (R01221, EC 1.4.1.27). Catalysed by dihydrolipoyl dehydrogenase: lpd_2 (HDEF_2042).
  N-Formylderivatives => Formate. 10-Formyltetrahydrofolate + H2O <=> Formate + Tetrahydrofolate (R00944, EC 3.5.1.10). Catalysed by formyltetrahydrofolate deformylase: purU (HDEF_2061).

## Compounds on the reference map, across all species
Oxygen; CO2; Ammonia; Pyruvate; Acetyl-CoA; L-Glutamate; 2-Oxoglutarate; Hydrogen peroxide; Oxaloacetate; Glycine; Succinate; Glyoxylate; Formate; L-Glutamine; L-Serine; Succinyl-CoA; Propanoyl-CoA; Butanoyl-CoA; (S)-Malate; Citrate; Glycolate; Hydroxypyruvate; 3-Phospho-D-glycerate; Oxalate; D-Glycerate; Glycolaldehyde; Isocitrate; Oxalyl-CoA; Acetoacetyl-CoA; cis-Aconitate; meso-Tartaric acid; 2-Phospho-D-glycerate; (S)-Methylmalonyl-CoA; Formyl-CoA; Crotonoyl-CoA; Pentanoyl-CoA; (R,R)-Tartaric acid; Dihydroxyfumarate; 2-Phosphoglycolate; 4-Hydroxy-2-oxoglutarate; 2-Hydroxy-3-oxopropanoate; D-Ribulose 1,5-bisphosphate; (R)-Methylmalonyl-CoA; Ethylene glycol; Mesaconate; 3-Ethylmalate; 3-Oxalomalate; 3-Propylmalate; Formyl phosphate; 2-Hydroxy-3-oxoadipate; 2-Hydroxy-3-oxosuccinate; trans-2,3-Epoxysuccinate; (R)-3-Hydroxybutanoyl-CoA; L-threo-3-Methylaspartate; L-Malyl-CoA; L-erythro-3-Methylmalyl-CoA; 2-Methylfumaryl-CoA; N-Formylderivatives; (2S)-Ethylmalonyl-CoA; (2S)-Methylsuccinyl-CoA; (2R)-Ethylmalonyl-CoA
